A KEGG organism pathway
Organism: Zalophus californianus (California sea lion) (Eukaryotes > Animals > Mammals > Carnivora)
Projected from a reference pathway through KEGG orthologs, so not all of it need apply to this organism.

Interactions and regulation (reference wiring, genes placed by orthology)
  Key: -> activation, -| inhibition, => induced expression, =| repressed expression, --- binding, -+- dissociation, ..> indirect effect, -/- lost interaction, ... state change.
  FJX1 -| DCHS1/DCHS2
  DCHS1/DCHS2 --- FAT4
  113921883 [CSNK1E] -> FAT4 (phosphorylation)
  LIX1L -> FAT4
  LLGL2/LLGL1 -| PRKCI
  PRKCI -> RASSF4/RASSF2 (indirect effect)
  RASSF4/RASSF2 -| STK3
  STK3 -> LATS2/LATS1; MOB1B/MOB1A (phosphorylation)
  LATS2/LATS1 -| YAP1 (phosphorylation)
  ACTB/ACTG1 -| LATS2/LATS1 (indirect effect)
  RERE --- FAT4
  FJX1 -> FAT4
  TP63 -> STK3
  MAPK8/MAPK10/MAPK9 -| LATS2/LATS1 (indirect effect)
  NF2 --- WWC1
  NF2 -> SAV1
  WWC1 -> SAV1
  the complex of YAP1 + TEAD1 group (TEAD1, TEAD4, TEAD3, TEAD2) => CCNE2/CCNE1; MYC; WWC1; FJX1; CRB1/CRB2; WNT1
  CRB1/CRB2 --- CRB1/CRB2
  AJUBA/LIMD1/WTIP -| SAV1; LATS2/LATS1
  LLGL2/LLGL1 -| YAP1 (indirect effect)
  the complex of TSHZ1/TSHZ3/TSHZ2 + YAP1 => MYC

Genes
  WNT1 (113921956): proto-oncogene Wnt-1 [K03209]
  PPP2R1B (113913854): serine/threonine-protein phosphatase 2A 65 kDa regulatory subunit A beta isoform isoform X1 [K03456]
  PPP2R1A (113935813): serine/threonine-protein phosphatase 2A 65 kDa regulatory subunit A alpha isoform isoform X1 [K03456]
  PARD3 (113921708): partitioning defective 3 homolog isoform X2 [K04237]
  PPP2R2D (113918397): serine/threonine-protein phosphatase 2A 55 kDa regulatory subunit B delta isoform isoform X1 [K04354]
  PPP2R2A (113924526): serine/threonine-protein phosphatase 2A 55 kDa regulatory subunit B alpha isoform isoform X1 [K04354]
  PPP2R2C (113925887): protein phosphatase 2, regulatory subunit B, gamma isoform X1 [K04354]
  PPP2R2B (113929021): serine/threonine-protein phosphatase 2A 55 kDa regulatory subunit B beta isoform isoform X1 [K04354]
  MYC (113911568): myc proto-oncogene protein isoform X1 [K04377]
  PPP2CB (113925121): serine/threonine-protein phosphatase 2A catalytic subunit beta isoform [K04382; EC 3.1.3.16]
  PPP2CA (113929378): serine/threonine-protein phosphatase 2A catalytic subunit alpha isoform [K04382; EC 3.1.3.16]
  113930731: serine/threonine-protein phosphatase 2A catalytic subunit alpha isoform-like [K04382; EC 3.1.3.16]
  STK3 (113912884): serine/threonine-protein kinase 3 [K04412]
  MAPK8 (113922602): mitogen-activated protein kinase 8 isoform X1 [K04440; EC 2.7.11.24]
  MAPK10 (113925863): mitogen-activated protein kinase 10 isoform X1 [K04440; EC 2.7.11.24]
  MAPK9 (113928769): mitogen-activated protein kinase 9 isoform X1 [K04440; EC 2.7.11.24]
  SMAD1 (113924374): mothers against decapentaplegic homolog 1 [K04676]
  RERE (113914411): arginine-glutamic acid dipeptide repeats protein [K05628]
  ACTB (113932833): actin, cytoplasmic 1 [K05692]
  ACTG1 (113939792): actin, cytoplasmic 2 [K05692]
  PRKCI (113916665): protein kinase C iota type isoform X1 [K06069; EC 2.7.11.13]
  PALS1 (113909120): LOW QUALITY PROTEIN: MAGUK p55 subfamily member 5 [K06091]
  PARD6G (113926169): partitioning defective 6 homolog gamma [K06093]
  PARD6A (113935694): partitioning defective 6 homolog alpha isoform X1 [K06093]
  PARD6B (113938288): partitioning defective 6 homolog beta [K06093]
  LLGL2 (113908051): LLGL scribble cell polarity complex component 2 isoform X1 [K06094]
  LLGL1 (113939531): lethal(2) giant larvae protein homolog 1 isoform X1 [K06094]
  MPDZ (113934267): multiple PDZ domain protein isoform X1 [K06095]
  CCNE2 (113930564): G1/S-specific cyclin-E2 isoform X1 [K06626]
  CCNE1 (113936714): G1/S-specific cyclin-E1 isoform X1 [K06626]
  YWHAE (113939501): 14-3-3 protein epsilon [K06630]
  118357039: 14-3-3 protein epsilon [K06630]
  MOB1B (113924706): MOB kinase activator 1 [K06685]
  MOB1A (113937927): MOB kinase activator 1 [K06685]
  LATS2 (113919916): serine/threonine-protein kinase LATS2 isoform X1 [K08791; EC 2.7.11.1]
  LATS1 (113927092): serine/threonine-protein kinase LATS1 [K08791; EC 2.7.11.1]
  113921883: casein kinase I isoform X1 [K08960; EC 2.7.11.1]
  TSHZ1 (113912323): teashirt [K09236]
  TSHZ3 (113936651): teashirt [K09236]
  TSHZ2 (113937381): teashirt [K09236]
  TEAD1 (113913984): transcriptional enhancer factor [K09448]
  TEAD4 (113922833): transcriptional enhancer factor [K09448]
  TEAD3 (113927981): transcriptional enhancer factor [K09448]
  TEAD2 (113936014): transcriptional enhancer factor [K09448]
  RASSF4 (113919847): Ras association domain-containing protein 2/4 [K09851]
  RASSF2 (113937146): Ras association domain-containing protein 2/4 [K09851]
  TP63 (113918830): tumor protein p63 [K10149]
  DLG1 (113916566): disks large homolog 1 isoform X1 [K12076]
  SCRIB (113911439): protein scribble homolog isoform X1 [K16175]
  113909092: 14-3-3 protein theta-like [K16197]
  YWHAZ (113910054): 14-3-3 protein zeta/delta [K16197]
  113910084: 14-3-3 protein zeta/delta-like [K16197]
  113920402: 14-3-3 protein theta-like [K16197]
  113929128: LOW QUALITY PROTEIN: 14-3-3 protein beta/alpha-like [K16197]
  YWHAQ (113937324): 14-3-3 protein theta [K16197]
  YWHAB (113937362): 14-3-3 protein beta/alpha [K16197]
  DCHS1 (113913776): protocadherin-16/23 [K16507]
  DCHS2 (113924114): protocadherin-16/23 [K16507]
  FAT4 (113924903): protocadherin Fat 4 [K16669]
  LIX1L (113923660): LIX1-like protein [K16673]
  FJX1 (113913977): four-jointed box protein 1 [K16674]
  ZDHHC18 (113924633): palmitoyltransferase ZDHHC18 isoform X1 [K16675; EC 2.3.1.225]
  ZDHHC14 (113927592): probable palmitoyltransferase ZDHHC14 isoform X1 [K16675; EC 2.3.1.225]
  LPP (113918675): lipoma-preferred partner isoform X1 [K16676]
  CRB1 (113933158): protein crumbs [K16681]
  CRB2 (113934216): protein crumbs [K16681]
  AJUBA (113910076): LIM domain-containing protein [K16682]
  LIMD1 (113917863): LIM domain-containing protein [K16682]
  WTIP (113936244): LIM domain-containing protein [K16682]
  NF2 (113912428): merlin isoform X1 [K16684]
  WWC1 (113928883): protein KIBRA [K16685]
  SAV1 (113910321): scaffold protein salvador [K16686]
  YAP1 (113913865): transcriptional coactivator YAP1 [K16687]
  DLG5 (113923379): discs large protein 5 [K24050]

Name of this pathway: Hippo signaling pathway - fly - Zalophus californianus (California sea lion)
KEGG pathway zca04391
Class: Environmental Information Processing > Signal transduction
